Siroheme biosynthesis in Clostridium tyrobutyricum DIVETGP

Class: Porphyrin-containing compound metabolism. Proteins placed by automatic annotation (unreviewed entries).

Other members. Genes: CTDIVETGP_1623 (W6N4R6)
